Pathway: Pyruvate metabolism - Alcanivorax borkumensis
KEGG pathway abo00620
Organism: Alcanivorax borkumensis (Prokaryotes > Bacteria > other Gammaproteobacteria > Alcanivorax)
Projected from a reference pathway through KEGG orthologs, so not all of it need apply to this organism.
Class: Metabolism > Carbohydrate metabolism

[Pyruvate oxidation, pyruvate => acetyl-CoA (module M00307, complete in this genome)]
(1) Pyruvate + Thiamin diphosphate => 2-(alpha-Hydroxyethyl)thiamine diphosphate. Pyruvate + Thiamin diphosphate <=> 2-(alpha-Hydroxyethyl)thiamine diphosphate + CO2 (R00014, EC 1.2.4.1). Catalysed by pyruvate dehydrogenase E1 component: aceE (ABO_0622).
(2) 2-(alpha-Hydroxyethyl)thiamine diphosphate + Enzyme N6-(lipoyl)lysine <=> [Dihydrolipoyllysine-residue acetyltransferase] S-acetyldihydrolipoyllysine + Thiamin diphosphate (R03270, EC 1.2.4.1). Catalysed by pyruvate dehydrogenase E1 component: aceE.
(3) [Dihydrolipoyllysine-residue acetyltransferase] S-acetyldihydrolipoyllysine <=> Acetyl-CoA + Enzyme N6-(dihydrolipoyl)lysine. Acetyl-CoA + Enzyme N6-(dihydrolipoyl)lysine <=> CoA + [Dihydrolipoyllysine-residue acetyltransferase] S-acetyldihydrolipoyllysine (R02569, EC 2.3.1.12). Catalysed by pyruvate dehydrogenase E2 component (dihydrolipoyllysine-residue acetyltransferase): aceF (ABO_0623).
- Alternative to steps 1-3: Pyruvate => Acetyl-CoA. Pyruvate + CoA + NAD+ <=> Acetyl-CoA + CO2 + NADH + H+ (R00209, EC 1.2.1.104). Catalysed by pyruvate dehydrogenase E1 component: aceE; dihydrolipoyl dehydrogenase: lpdG (ABO_1494); pyruvate dehydrogenase E2 component (dihydrolipoyllysine-residue acetyltransferase): aceF.
(4) Enzyme N6-(dihydrolipoyl)lysine <=> Enzyme N6-(lipoyl)lysine. Enzyme N6-(dihydrolipoyl)lysine + NAD+ <=> Enzyme N6-(lipoyl)lysine + NADH + H+ (R07618, EC 1.8.1.4). Catalysed by dihydrolipoyl dehydrogenase: lpdG.

[CAM (Crassulacean acid metabolism), dark (module M00168, complete in this genome)]
(1) Phosphoenolpyruvate + CO2 => Oxaloacetate. Orthophosphate + Oxaloacetate <=> H2O + Phosphoenolpyruvate + CO2 (R00345, EC 4.1.1.31). Catalysed by phosphoenolpyruvate carboxylase: ppc (ABO_0680).
(2) Oxaloacetate <=> (S)-Malate. (S)-Malate + NAD+ <=> Oxaloacetate + NADH + H+ (R00342, EC 1.1.1.37). Catalysed by malate dehydrogenase: mdh (ABO_1248).

[Further reactions]
- (S)-Malate <=> Pyruvate + CO2. (S)-Malate + NADP+ <=> Pyruvate + CO2 + NADPH + H+ (R00216, EC 1.1.1.40). Catalysed by malate dehydrogenase (oxaloacetate-decarboxylating)(NADP+): maeB (ABO_2239).
- Pyruvate <=> Phosphoenolpyruvate. ATP + Pyruvate + H2O <=> AMP + Phosphoenolpyruvate + Orthophosphate (R00199, EC 2.7.9.2). Catalysed by pyruvate, water dikinase: ppsA (ABO_1427).
- Phosphoenolpyruvate => Pyruvate. ATP + Pyruvate <=> ADP + Phosphoenolpyruvate (R00200, EC 2.7.1.40). Catalysed by pyruvate kinase: pykA (ABO_2621).
- Acetyl phosphate => Acetate. Acetyl phosphate + H2O <=> Acetate + Orthophosphate (R00317, EC 3.6.1.7). Catalysed by acylphosphatase: ABO_1542.
- Acetate <=> Acetyl adenylate. ATP + Acetate <=> Diphosphate + Acetyl adenylate (R00316, EC 6.2.1.1). Catalysed by acetyl-CoA synthetase: acsA (ABO_0334).
- Acetyl adenylate <=> Acetyl-CoA. Acetyl adenylate + CoA <=> AMP + Acetyl-CoA (R00236, EC 6.2.1.1). Catalysed by acetyl-CoA synthetase: acsA.
- Acetyl-CoA => Acetoacetyl-CoA. 2 Acetyl-CoA <=> CoA + Acetoacetyl-CoA (R00238, EC 2.3.1.16, 2.3.1.9). Catalysed by acetyl-CoA C-acetyltransferase: fadAx (ABO_0648), fadA (ABO_1567), ABO_1712, fadA1 (ABO_0253).
- Acetyl-CoA => (S)-Malate. (S)-Malate + CoA <=> Acetyl-CoA + H2O + Glyoxylate (R00472, EC 2.3.3.9). Catalysed by malate synthase: glcB (ABO_1267).
- Acetyl-CoA => Malonyl-CoA. ATP + Acetyl-CoA + HCO3- <=> ADP + Orthophosphate + Malonyl-CoA (R00742, EC 6.4.1.2). Catalysed by acetyl-CoA carboxylase, biotin carboxylase subunit: accC (ABO_2010); acetyl-CoA carboxylase carboxyl transferase subunit alpha: accA (ABO_1159); acetyl-CoA carboxylase carboxyl transferase subunit beta: accD (ABO_1459); acetyl-CoA carboxylase biotin carboxyl carrier protein: accB (ABO_2009).
- Acetyl-CoA => alpha-Isopropylmalate. alpha-Isopropylmalate + CoA <=> Acetyl-CoA + 3-Methyl-2-oxobutanoic acid + H2O (R01213, EC 2.3.3.13). Catalysed by 2-isopropylmalate synthase: leuA (ABO_0638), leuA (ABO_2437).
- Oxaloacetate <=> Phosphoenolpyruvate. ATP + Oxaloacetate <=> ADP + Phosphoenolpyruvate + CO2 (R00341, EC 4.1.1.49). Catalysed by phosphoenolpyruvate carboxykinase (ATP): pckA (ABO_0275).
- Phosphoenolpyruvate => Pyruvate. Nucleoside triphosphate + Pyruvate <=> NDP + Phosphoenolpyruvate (R02320, EC 2.7.1.40). Catalysed by pyruvate kinase: pykA.
- Oxaloacetate => Pyruvate. Oxaloacetate + 2 Sodium cation <=> Pyruvate + CO2 + 2 Sodium cation (R12212, EC 7.2.4.2). Catalysed by oxaloacetate decarboxylase (Na+ extruding) subunit alpha: oadA (ABO_0844); oxaloacetate decarboxylase (Na+ extruding) subunit gamma: oadG (ABO_0843); carboxybiotin decarboxylase: oadB (ABO_0845).
- (S)-Malate <=> Fumarate. (S)-Malate <=> Fumarate + H2O (R01082, EC 4.2.1.2). Catalysed by fumarate hydratase, class I: fumA (ABO_1540); fumarate hydratase, class II: ABO_2749.
- Ethanol <=> Acetaldehyde. Ethanol + NADP+ <=> Acetaldehyde + NADPH + H+ (R00746, EC 1.1.1.2). Catalysed by alcohol dehydrogenase (NADP+): AKR1A1 (ABO_2414).
- Acetaldehyde <=> Acetate. Acetaldehyde + NAD+ + H2O <=> Acetate + NADH + H+ (R00710, EC 1.2.1.3). Catalysed by aldehyde dehydrogenase (NAD+): aldh1 (ABO_0962), alkH (ABO_2709).
- Ethanol <=> Acetaldehyde. Ethanol + NAD+ <=> Acetaldehyde + NADH + H+ (R00754, EC 1.1.1.1). Catalysed by S-(hydroxymethyl)glutathione dehydrogenase / alcohol dehydrogenase: adhC (ABO_0117).
- (R)-S-Lactoylglutathione => (R)-Lactate. (R)-S-Lactoylglutathione + H2O <=> Glutathione + (R)-Lactate (R01736, EC 3.1.2.6). Catalysed by hydroxyacylglutathione hydrolase: bla (ABO_1222), ABO_2386.
- (R)-S-Lactoylglutathione <=> Methylglyoxal. (R)-S-Lactoylglutathione <=> Glutathione + Methylglyoxal (R02530, EC 4.4.1.5). Catalysed by lactoylglutathione lyase: gloA (ABO_0095), gloA (ABO_0726).

[Compounds on the reference map, across all species]
Pyruvate; Acetyl-CoA; Acetate; Oxaloacetate; Succinate; Formate; Thiamin diphosphate; Phosphoenolpyruvate; Malonyl-CoA; Acetaldehyde; Fumarate; (S)-Malate; (S)-Lactate; Acetyl phosphate; (R)-Lactate; Acetoacetyl-CoA; (S)-Lactaldehyde; Ethanol; Methylglyoxal; (R)-Lactaldehyde; (R)-2-Hydroxybutane-1,2,4-tricarboxylate; (R)-2-Ethylmalate; alpha-Isopropylmalate; Acetylenedicarboxylate; (R)-S-Lactoylglutathione; 2-Hydroxyethylenedicarboxylate; 2-(alpha-Hydroxyethyl)thiamine diphosphate; Acetyl adenylate; 2-Propylmalate; Enzyme N6-(lipoyl)lysine; Enzyme N6-(dihydrolipoyl)lysine; [Dihydrolipoyllysine-residue acetyltransferase] S-acetyldihydrolipoyllysine

[Modules complete in this genome]
- CAM (Crassulacean acid metabolism), dark (M00168)
- Pyruvate oxidation, pyruvate => acetyl-CoA (M00307)

[Related pathways]
- Glycolysis / Gluconeogenesis; Citrate cycle (TCA cycle); Fatty acid biosynthesis; Alanine, aspartate and glutamate metabolism; Glycine, serine and threonine metabolism; Valine, leucine and isoleucine biosynthesis; Lysine biosynthesis; Glyoxylate and dicarboxylate metabolism; Propanoate metabolism; Butanoate metabolism; Nicotinate and nicotinamide metabolism
